Pathway: Pyruvate metabolism - Janibacter indicus
KEGG pathway jte00620
Organism: Janibacter indicus (Prokaryotes > Bacteria > Actinomycetota > Janibacter)
Projected from a reference pathway through KEGG orthologs, so not all of it need apply to this organism.
Class: Metabolism > Carbohydrate metabolism

Reactions
Pyruvate <=> Acetyl-CoA. 2 Reduced ferredoxin + Acetyl-CoA + CO2 + 2 H+ <=> 2 Oxidized ferredoxin + Pyruvate + CoA (R01196, EC 1.2.7.11). Catalysed by 2-oxoglutarate/2-oxoacid ferredoxin oxidoreductase subunit alpha: ASJ30_02410; 2-oxoglutarate/2-oxoacid ferredoxin oxidoreductase subunit beta: ASJ30_02405.
Pyruvate + Thiamin diphosphate => 2-(alpha-Hydroxyethyl)thiamine diphosphate. Pyruvate + Thiamin diphosphate <=> 2-(alpha-Hydroxyethyl)thiamine diphosphate + CO2 (R00014, EC 1.2.4.1). Catalysed by pyruvate dehydrogenase E1 component: ASJ30_09290.
2-(alpha-Hydroxyethyl)thiamine diphosphate + Enzyme N6-(lipoyl)lysine <=> [Dihydrolipoyllysine-residue acetyltransferase] S-acetyldihydrolipoyllysine + Thiamin diphosphate (R03270, EC 1.2.4.1). Catalysed by pyruvate dehydrogenase E1 component: ASJ30_09290.
Enzyme N6-(dihydrolipoyl)lysine <=> Enzyme N6-(lipoyl)lysine. Enzyme N6-(dihydrolipoyl)lysine + NAD+ <=> Enzyme N6-(lipoyl)lysine + NADH + H+ (R07618, EC 1.8.1.4). Catalysed by dihydrolipoyl dehydrogenase: ASJ30_06425, ASJ30_10210.
Pyruvate <=> Phosphoenolpyruvate. ATP + Pyruvate + Orthophosphate <=> AMP + Phosphoenolpyruvate + Diphosphate (R00206, EC 2.7.9.1). Catalysed by pyruvate, orthophosphate dikinase: ASJ30_14870.
Oxaloacetate <=> (S)-Malate. (S)-Malate + NAD+ <=> Oxaloacetate + NADH + H+ (R00342, EC 1.1.1.37). Catalysed by malate dehydrogenase: ASJ30_11695.
Pyruvate <=> Phosphoenolpyruvate. ATP + Pyruvate + H2O <=> AMP + Phosphoenolpyruvate + Orthophosphate (R00199, EC 2.7.9.2). Catalysed by pyruvate, water dikinase: ASJ30_03790, ASJ30_03795.
Phosphoenolpyruvate => Pyruvate. ATP + Pyruvate <=> ADP + Phosphoenolpyruvate (R00200, EC 2.7.1.40). Catalysed by pyruvate kinase: ASJ30_08545.
Acetyl phosphate => Acetate. Acetyl phosphate + H2O <=> Acetate + Orthophosphate (R00317, EC 3.6.1.7). Catalysed by acylphosphatase: ASJ30_04880.
Acetate <=> Acetyl adenylate. ATP + Acetate <=> Diphosphate + Acetyl adenylate (R00316, EC 6.2.1.1). Catalysed by acetyl-CoA synthetase: ASJ30_13110.
Acetyl adenylate <=> Acetyl-CoA. Acetyl adenylate + CoA <=> AMP + Acetyl-CoA (R00236, EC 6.2.1.1). Catalysed by acetyl-CoA synthetase: ASJ30_13110.
Acetyl-CoA => Acetoacetyl-CoA. 2 Acetyl-CoA <=> CoA + Acetoacetyl-CoA (R00238, EC 2.3.1.9). Catalysed by acetyl-CoA C-acetyltransferase: ASJ30_00310, ASJ30_00595, ASJ30_04350, ASJ30_07165, ASJ30_10975, ASJ30_13520, ASJ30_13645.
(S)-Malate <=> Pyruvate. (S)-Malate + NAD+ <=> Pyruvate + CO2 + NADH + H+ (R00214, EC 1.1.1.38). Catalysed by malate dehydrogenase (oxaloacetate-decarboxylating): ASJ30_00720, ASJ30_03955.
Pyruvate => Oxaloacetate. ATP + Pyruvate + HCO3- <=> ADP + Orthophosphate + Oxaloacetate (R00344, EC 6.4.1.1). Catalysed by pyruvate carboxylase: ASJ30_09455.
Pyruvate => Acetate. Pyruvate + Ubiquinone + H2O <=> Acetate + Ubiquinol + CO2 (R03145, EC 1.2.5.1). Catalysed by pyruvate dehydrogenase (quinone): ASJ30_05225.
Acetate <=> Acetyl-CoA. Succinyl-CoA + Acetate <=> Acetyl-CoA + Succinate (R10343, EC 2.8.3.18). Catalysed by succinyl-CoA:acetate CoA-transferase: ASJ30_06335.
Acetyl-CoA => Malonyl-CoA. ATP + Acetyl-CoA + HCO3- <=> ADP + Orthophosphate + Malonyl-CoA (R00742, EC 6.4.1.2). Catalysed by acetyl-CoA/propionyl-CoA/long-chain acyl-CoA carboxylase, biotin carboxylase, biotin carboxyl carrier protein: ASJ30_11460; acetyl-CoA/propionyl-CoA carboxylase carboxyl transferase subunit: ASJ30_09335.
Acetyl-CoA => alpha-Isopropylmalate. alpha-Isopropylmalate + CoA <=> Acetyl-CoA + 3-Methyl-2-oxobutanoic acid + H2O (R01213, EC 2.3.3.13). Catalysed by 2-isopropylmalate synthase: ASJ30_04660, ASJ30_09540.
Phosphoenolpyruvate => Pyruvate. Nucleoside triphosphate + Pyruvate <=> NDP + Phosphoenolpyruvate (R02320, EC 2.7.1.40). Catalysed by pyruvate kinase: ASJ30_08545.
Oxaloacetate <=> Phosphoenolpyruvate. GTP + Oxaloacetate <=> GDP + Phosphoenolpyruvate + CO2 (R00431, EC 4.1.1.32). Catalysed by phosphoenolpyruvate carboxykinase (GTP): ASJ30_13775.
Oxaloacetate <=> Phosphoenolpyruvate. ITP + Oxaloacetate <=> IDP + Phosphoenolpyruvate + CO2 (R00726, EC 4.1.1.32). Catalysed by phosphoenolpyruvate carboxykinase (GTP): ASJ30_13775.
(S)-Malate <=> Fumarate. (S)-Malate <=> Fumarate + H2O (R01082, EC 4.2.1.2). Catalysed by fumarate hydratase, class II: fumC (ASJ30_15025).
(S)-Lactate => Acetate. (S)-Lactate + Oxygen <=> Acetate + CO2 + H2O (R00319, EC 1.13.12.4). Catalysed by lactate 2-monooxygenase: ASJ30_00660.
Ethanol <=> Acetaldehyde. Ethanol + NADP+ <=> Acetaldehyde + NADPH + H+ (R00746, EC 1.1.1.2). Catalysed by alcohol dehydrogenase (NADP+): ASJ30_15415.
Acetaldehyde <=> Acetyl-CoA. Acetaldehyde + CoA + NAD+ <=> Acetyl-CoA + NADH + H+ (R00228, EC 1.2.1.10). Catalysed by acetaldehyde dehydrogenase: ASJ30_00100.
Acetaldehyde <=> Acetate. Acetaldehyde + NADP+ + H2O <=> Acetate + NADPH + H+ (R00711, EC 1.2.1.-). Catalysed by aldehyde dehydrogenase: ASJ30_14255.
Ethanol <=> Acetaldehyde. Ethanol + NAD+ <=> Acetaldehyde + NADH + H+ (R00754, EC 1.1.1.1). Catalysed by alcohol dehydrogenase, propanol-preferring: ASJ30_00700.
(R)-S-Lactoylglutathione => (R)-Lactate. (R)-S-Lactoylglutathione + H2O <=> Glutathione + (R)-Lactate (R01736, EC 3.1.2.6). Catalysed by hydroxyacylglutathione hydrolase: ASJ30_07320.

Compounds on the reference map, across all species
Pyruvate; Acetyl-CoA; Acetate; Oxaloacetate; Succinate; Formate; Thiamin diphosphate; Phosphoenolpyruvate; Malonyl-CoA; Acetaldehyde; Fumarate; (S)-Malate; (S)-Lactate; Acetyl phosphate; (R)-Lactate; Acetoacetyl-CoA; (S)-Lactaldehyde; Ethanol; Methylglyoxal; (R)-Lactaldehyde; (R)-2-Hydroxybutane-1,2,4-tricarboxylate; (R)-2-Ethylmalate; alpha-Isopropylmalate; Acetylenedicarboxylate; (R)-S-Lactoylglutathione; 2-Hydroxyethylenedicarboxylate; 2-(alpha-Hydroxyethyl)thiamine diphosphate; Acetyl adenylate; 2-Propylmalate; Enzyme N6-(lipoyl)lysine; Enzyme N6-(dihydrolipoyl)lysine; [Dihydrolipoyllysine-residue acetyltransferase] S-acetyldihydrolipoyllysine

Related pathways
Glycolysis / Gluconeogenesis; Citrate cycle (TCA cycle); Fatty acid biosynthesis; Alanine, aspartate and glutamate metabolism; Glycine, serine and threonine metabolism; Valine, leucine and isoleucine biosynthesis; Lysine biosynthesis; Glyoxylate and dicarboxylate metabolism; Propanoate metabolism; Butanoate metabolism; Nicotinate and nicotinamide metabolism
